Purine catabolism in Lactobacillus salivarius salivarius UCC118
Subsystem of AGORA2 Lactobacillus salivarius salivarius UCC118, a genome-scale metabolic model of Lactobacillus salivarius salivarius UCC118, version 2.01. It holds 3 reactions and 5 genes.
Reactions are grouped by the subsystem they have in other AGORA2 strains.

reaction | equation | compartment | EC | gene rule | PMID
5aizc decarboxylase | 5-amino-1-(5-phospho-D-ribosyl)imidazole-4-carboxylate + H+ => 5-amino-1-(5-phospho-D-ribosyl)imidazole + CO2 | cytoplasm | 4.1.1.21 | 362948.14.peg.1425 or (362948.14.peg.593 and 362948.14.peg.594) | -
adenosine hydrolase | Adenosine + H2O => Adenine + D-ribose | cytoplasm | 3.2.2.8 | 362948.14.peg.892 | -
xanthine phosphoribosyltransferase | 5-Phospho-alpha-D-ribose 1-diphosphate + Xanthine => Diphosphate + Xanthosine 5-phosphate | cytoplasm | 2.4.2.22, 2.4.2.8 | 362948.14.1384.peg | -

Genes: 362948.14.peg.1425, 362948.14.peg.593, 362948.14.peg.594, 362948.14.peg.892, 362948.14.1384.peg